Pathway: Glyoxylate and dicarboxylate metabolism - Sulfurimonas sediminis
KEGG pathway ssei00630
Organism: Sulfurimonas sediminis (Prokaryotes > Bacteria > Campylobacterota > Sulfurimonas)
Projected from a reference pathway through KEGG orthologs, so not all of it need apply to this organism.
Class: Metabolism > Carbohydrate metabolism

## Reactions
- 2-Phosphoglycolate => Glycolate. 2-Phosphoglycolate + H2O <=> Glycolate + Orthophosphate (R01334, EC 3.1.3.18). Catalysed by phosphoglycolate phosphatase: FJR45_07250, FJR45_10945.
- Glycolate + Oxygen <=> Glyoxylate + Hydrogen peroxide (R00475, EC 1.1.3.15). Catalysed by glycolate dehydrogenase FAD-linked subunit: FJR45_02025; glycolate dehydrogenase iron-sulfur subunit: FJR45_04130.
- Glycine => L-Serine. 5,10-Methylenetetrahydrofolate + Glycine + H2O <=> Tetrahydrofolate + L-Serine (R00945, EC 2.1.2.1). Catalysed by glycine hydroxymethyltransferase: FJR45_07505.
- Glycine => Ammonia. Glycine + Tetrahydrofolate + NAD+ <=> 5,10-Methylenetetrahydrofolate + Ammonia + CO2 + NADH + H+ (R01221, EC 1.4.1.27). Catalysed by dihydrolipoyl dehydrogenase: FJR45_02740.
- Citrate <=> cis-Aconitate. Citrate <=> cis-Aconitate + H2O (R01325, EC 4.2.1.3). Catalysed by aconitate hydratase 2 / 2-methylisocitrate dehydratase: acnB (FJR45_06535).
- cis-Aconitate <=> Isocitrate. Isocitrate <=> cis-Aconitate + H2O (R01900, EC 4.2.1.3). Catalysed by aconitate hydratase 2 / 2-methylisocitrate dehydratase: acnB.
- (S)-Malate <=> Oxaloacetate. (S)-Malate + NAD+ <=> Oxaloacetate + NADH + H+ (R00342, EC 1.1.1.37). Catalysed by malate dehydrogenase: mdh (FJR45_06500).
- Formate <=> CO2. Formate + NAD+ <=> H+ + CO2 + NADH (R00519, EC 1.17.1.9). Catalysed by formate dehydrogenase major subunit: FJR45_10720.
- Glycolate => Glyoxylate. Glycolate + Acceptor <=> Glyoxylate + Reduced acceptor (R00476, EC 1.1.99.14). Catalysed by glycolate dehydrogenase FAD-linked subunit: FJR45_02025; glycolate dehydrogenase iron-sulfur subunit: FJR45_04130.
- L-Glutamate => L-Glutamine. ATP + L-Glutamate + Ammonia <=> ADP + Orthophosphate + L-Glutamine (R00253, EC 6.3.1.2). Catalysed by glutamine synthetase: glnA (FJR45_10600).
- Acetate => Acetyl-CoA. ATP + Acetate + CoA <=> AMP + Diphosphate + Acetyl-CoA (R00235, EC 6.2.1.1). Catalysed by acetyl-CoA synthetase: acs (FJR45_07835).
- N-Formylderivatives => Formate. 10-Formyltetrahydrofolate + H2O <=> Formate + Tetrahydrofolate (R00944, EC 3.5.1.10). Catalysed by formyltetrahydrofolate deformylase: purU (FJR45_06020).

## Compounds on the reference map, across all species
Oxygen; CO2; Ammonia; Pyruvate; Acetyl-CoA; L-Glutamate; 2-Oxoglutarate; Hydrogen peroxide; Acetate; Oxaloacetate; Glycine; Succinate; Glyoxylate; Formate; L-Glutamine; L-Serine; Succinyl-CoA; Propanoyl-CoA; Glycerone phosphate; Butanoyl-CoA; (S)-Malate; Citrate; Glycolate; Hydroxypyruvate; 3-Phospho-D-glycerate; Oxalate; D-Glycerate; Glycolaldehyde; Isocitrate; Oxalyl-CoA; Acetoacetyl-CoA; cis-Aconitate; meso-Tartaric acid; 2-Phospho-D-glycerate; (S)-Methylmalonyl-CoA; Formyl-CoA; Crotonoyl-CoA; Pentanoyl-CoA; (R,R)-Tartaric acid; Dihydroxyfumarate; 2-Phosphoglycolate; 4-Hydroxy-2-oxoglutarate; 2-Hydroxy-3-oxopropanoate; D-Ribulose 1,5-bisphosphate; (R)-Methylmalonyl-CoA; Ethylene glycol; Mesaconate; 3-Ethylmalate; 3-Oxalomalate; 3-Propylmalate; Formyl phosphate; 2-Hydroxy-3-oxoadipate; 2-Hydroxy-3-oxosuccinate; trans-2,3-Epoxysuccinate; (R)-3-Hydroxybutanoyl-CoA; L-threo-3-Methylaspartate; L-Malyl-CoA; L-erythro-3-Methylmalyl-CoA; 2-Methylfumaryl-CoA; N-Formylderivatives; (2S)-Ethylmalonyl-CoA; (2S)-Methylsuccinyl-CoA; (2R)-Ethylmalonyl-CoA; D-Ribulose 1-phosphate

## Related pathways
- Glycolysis / Gluconeogenesis; Citrate cycle (TCA cycle); Pentose phosphate pathway; Fatty acid degradation; Purine metabolism; Alanine, aspartate and glutamate metabolism; Glycine, serine and threonine metabolism; Pyruvate metabolism; Carbon fixation by Calvin cycle; Vitamin B6 metabolism; Nitrogen metabolism
